XMP biosynthesis via de novo pathway in Romboutsia lituseburensis DSM 797

Class: Purine metabolism. Proteins placed by automatic annotation (unreviewed entries).

Sub-pathway: XMP from IMP
Step 1 of 1: IMP dehydrogenase (EC 1.1.1.205). Genes: guaB (SAMN04515677_10975, A0A1G9SE16)
  IMP + NAD(+) + H2O = XMP + NADH + H(+) [RHEA:11708]
